MapMan bin: Cell division > meiotic recombination > DNA strand exchange > RPA presynaptic filament assembly factor complex > component RPA3
Species: Lotus japonicus
Database: MapMan bin assignment (MapMan store resource 543)
Identifier: 13.3.4.4.3
Parent bin: Cell division > meiotic recombination > DNA strand exchange > RPA presynaptic filament assembly factor complex

Genes assigned to this bin (2):
- lotjagi1g1v0675300
- lotjagi5g1v0344400
